Clusters of the STRING functional association network
Organism: Helianthus annuus
Each line gives the genes, then the name.

A0A1Y3BUJ0, CPSF73-I, A0A251RY24, A0A251S403, ESP4, CPSF30, A0A251SE46, nPAP, A0A251SH61, A0A251SNS1, PAPS3, A0A251SVK9, A0A251SYI7, CLP1, A0A251SZW7, A0A251T1I6, CFIM-25, A0A251TQQ6, A0A251TTZ2, A0A251TUT1, A0A251TV02, CLPS3, A0A251U185, CPSF160, A0A251U5Y9, A0A251UIQ2, A0A251UK85, A0A251UKA8, PCFS4, A0A251UQJ1, A0A251UUP1, A0A251V3V4, A0A251V4F7, A0A251V5A8, CSTF77, A0A251VAE1, A0A251VDA1, CSTF64, A0A251VGA1, A0A251VH79, A0A251VHL4, PAPS1, A0A251VIU4, A0A251VL55, FY -> Processing of Intronless Pre-mRNAs, and Protein suppressor of sable-like
A0A251S1R9, A0A251SFT5, A0A251T7K1, A0A251VC93, A0A251VKJ8 -> Proteoglycan biosynthetic process, and Protein of unknown function DUF707
CPSF73-I, A0A251RY24, A0A251S403, ESP4, CPSF30, A0A251SE46, A0A251SH61, A0A251SNS1, PAPS3, A0A251SVK9, A0A251SYI7, CLP1, A0A251SZW7, A0A251T1I6, CFIM-25, A0A251TQQ6, A0A251TTZ2, A0A251TUT1, A0A251TV02, CLPS3, A0A251U185, CPSF160, A0A251UIQ2, A0A251UK85, A0A251UKA8, PCFS4, A0A251UQJ1, A0A251UUP1, A0A251V3V4, A0A251V4F7, A0A251V5A8, CSTF77, A0A251VAE1, CSTF64, A0A251VGA1, A0A251VH79, A0A251VHL4, A0A251VIU4, A0A251VL55, FY -> Processing of Intronless Pre-mRNAs, and Protein suppressor of sable-like
A0A251RSP0, A0A251S703, A0A251SNA4, A0A251SNC9, A0A251TTY7, A0A251V6Y5 -> Mixed, incl. Ligase activity
A0A251S780, A0A251S9C8, A0A251SJW0, A0A251UBN6, A0A251UZT2 -> Mixed, incl. Protein WVD2-like 5/6, and Protein WAVE-DAMPENED 2-like
CPSF73-I, A0A251RY24, A0A251S403, ESP4, CPSF30, A0A251SE46, A0A251SH61, A0A251SNS1, PAPS3, A0A251SVK9, A0A251SYI7, CLP1, A0A251SZW7, A0A251T1I6, CFIM-25, A0A251TQQ6, A0A251TV02, CLPS3, CPSF160, A0A251UK85, A0A251UKA8, PCFS4, A0A251UQJ1, A0A251UUP1, A0A251V3V4, A0A251V5A8, CSTF77, CSTF64, A0A251VGA1, A0A251VH79, A0A251VIU4, A0A251VL55, FY -> mRNA cleavage factor complex, and Processing of Intronless Pre-mRNAs
A0A251RN90, A0A251RPL3, A0A251RUM9, A0A251S2W2, GATL5, A0A251S7M1, AtHB34, A0A251SCY1, A0A251SCY8, A0A251SG82, A0A251SPE2, PSK1, A0A251SWQ2, GATA2, AGP41, A0A251T0R2, ATPSK4, A0A251T8U7, A0A251T9Z5, A0A251TD48, A0A251TEL8, PSKR2, A0A251TGI2, GATL7, AT-HSFB3, A0A251TN29, A0A251TPB5, A0A251TQ99, A0A251TQM2, AGP22, A0A251TTJ3, A0A251TV19, A0A251TW05, A0A251TWF6, A0A251TX75, A0A251TYM0, A0A251U1V5, A0A251U4F1, A0A251U7P9, A0A251U8S6, A0A251UEF9, A0A251UJJ8, A0A251UME4, A0A251UMI5, A0A251UNZ3, A0A251UU26, A0A251UUC3, AGP20, A0A251V572, A0A251V7M5, A0A251V8U8, A0A251V9X7, A0A251VFQ4, CCP31, A0A251VNK5, TPST, A0A251VQD0, A0A251VRI1, RALFL24 -> Mixed, incl. Arabinogalactan peptide, and Zinc finger protein 3-like
A0A251RPL3, A0A251RUM9, A0A251S2W2, GATL5, A0A251S7M1, A0A251SCY1, A0A251SCY8, A0A251SG82, A0A251SPE2, PSK1, A0A251SWQ2, GATA2, AGP41, ATPSK4, A0A251T8U7, A0A251T9Z5, A0A251TD48, A0A251TEL8, PSKR2, A0A251TGI2, GATL7, AT-HSFB3, A0A251TN29, A0A251TPB5, A0A251TQ99, A0A251TQM2, AGP22, A0A251TTJ3, A0A251TV19, A0A251TW05, A0A251TWF6, A0A251TX75, A0A251U4F1, A0A251U7P9, A0A251U8S6, A0A251UEF9, A0A251UME4, A0A251UMI5, A0A251UNZ3, A0A251UU26, A0A251UUC3, AGP20, A0A251V572, A0A251V7M5, A0A251V8U8, A0A251V9X7, A0A251VFQ4, CCP31, A0A251VNK5, TPST, A0A251VQD0, A0A251VRI1, RALFL24 -> Mixed, incl. Arabinogalactan peptide, and Zinc finger protein 3-like
A0A251RUM9, GATL5, A0A251SG82, A0A251SPE2, PSK1, A0A251SWQ2, AGP41, ATPSK4, A0A251T8U7, A0A251TD48, PSKR2, GATL7, AT-HSFB3, A0A251TN29, A0A251TQ99, AGP22, A0A251TV19, A0A251TW05, A0A251U4F1, A0A251U8S6, A0A251UME4, A0A251UUC3, AGP20, A0A251V572, A0A251V7M5, A0A251V8U8, A0A251V9X7, A0A251VFQ4, A0A251VNK5, TPST, A0A251VQD0, A0A251VRI1, RALFL24 -> Mixed, incl. Arabinogalactan peptide, and Phytosulfokine
A0A251RUM9, GATL5, A0A251SG82, PSK1, A0A251SWQ2, AGP41, A0A251T8U7, A0A251TD48, PSKR2, GATL7, AT-HSFB3, A0A251TN29, A0A251TQ99, AGP22, A0A251U4F1, A0A251U8S6, A0A251UME4, A0A251UUC3, AGP20, A0A251V572, A0A251V7M5, A0A251V8U8, A0A251V9X7, A0A251VNK5, TPST, A0A251VQD0, A0A251VRI1, RALFL24 -> Mixed, incl. Arabinogalactan peptide, and Cysteine-rich transmembrane CYSTM domain
A0A251RUM9, GATL5, A0A251SG82, PSK1, A0A251SWQ2, AGP41, A0A251T8U7, A0A251TD48, GATL7, AT-HSFB3, A0A251TQ99, AGP22, A0A251U8S6, A0A251UUC3, AGP20, A0A251V572, A0A251V7M5, A0A251V8U8, A0A251V9X7, A0A251VNK5, A0A251VQD0, A0A251VRI1, RALFL24 -> Mixed, incl. Arabinogalactan peptide, and Cysteine-rich transmembrane CYSTM domain
A0A251SG82, PSK1, A0A251SWQ2, AGP41, A0A251T8U7, AT-HSFB3, A0A251TQ99, AGP22, A0A251U8S6, A0A251UUC3, A0A251V572, A0A251V7M5, A0A251V9X7, A0A251VNK5, RALFL24 -> Mixed, incl. Arabinogalactan peptide, and DVL family
CPSF73-I, A0A251RY24, A0A251S403, ESP4, CPSF30, A0A251SE46, A0A251SH61, A0A251SNS1, A0A251SVK9, A0A251SYI7, CLP1, A0A251SZW7, A0A251TQQ6, A0A251TV02, CLPS3, CPSF160, A0A251UK85, A0A251UKA8, PCFS4, A0A251UQJ1, A0A251UUP1, A0A251V5A8, CSTF77, CSTF64, A0A251VGA1, A0A251VH79, A0A251VIU4, FY -> mRNA cleavage factor complex, and Fip1 motif
A0A251SG82, PSK1, AGP41, A0A251TQ99, AGP22, A0A251U8S6, A0A251UUC3, A0A251V572, A0A251V7M5, A0A251VNK5 -> Mixed, incl. Arabinogalactan peptide, and Phytosulfokine
A0A251SG82, PSK1, A0A251UUC3, A0A251V572, A0A251V7M5 -> Mixed, incl. Phytosulfokine, and Oleosin
A0A251RY24, A0A251SH61, CLP1, CLPS3, A0A251UKA8, PCFS4, A0A251UUP1, A0A251V5A8, CSTF77, CSTF64, A0A251VGA1, A0A251VIU4 -> mRNA cleavage factor complex, and Suppressor of forked
A0A251RY24, A0A251SH61, A0A251UUP1, A0A251V5A8, CSTF77, CSTF64, A0A251VGA1 -> Mixed, incl. mRNA cleavage and polyadenylation specificity factor complex, and Suppressor of forked
A0A251RPL3, A0A251S2W2, A0A251S7M1, A0A251SCY1, A0A251SCY8, GATA2, A0A251T9Z5, A0A251TEL8, A0A251TGI2, A0A251TPB5, A0A251TQM2, A0A251TTJ3, A0A251TWF6, A0A251TX75, A0A251UEF9, A0A251UMI5, A0A251UNZ3, A0A251UU26, CCP31 -> Mixed, incl. Zinc finger protein 3-like, and Pleckstrin-like, plant
A0A251RPL3, A0A251S7M1, A0A251SCY1, A0A251SCY8, A0A251T9Z5, A0A251TPB5, A0A251TQM2, A0A251TWF6, A0A251TX75, A0A251UMI5, A0A251UNZ3 -> Mixed, incl. Zinc finger protein 3-like, and Pleckstrin-like, plant
A0A251RPL3, A0A251S7M1, A0A251SCY1, A0A251TX75, A0A251UMI5 -> Mixed, incl. Pleckstrin-like, plant, and Domain of unknown function DUF630
A0A251S2W2, GATA2, A0A251TEL8, A0A251TTJ3, A0A251UU26, CCP31 -> Mixed, incl. Cyclin PHO80-like, and Transcription factor, GATA, plant
AtHB34, A0A251T0R2, A0A251TYM0, A0A251U1V5, A0A251UJJ8 -> DNA-templated transcriptional start site selection, and Homeodomain, ZF-HD class
A0A251RPQ5, A0A251RT56, A0A251RTD4, A0A251S687, A0A251S6L9, A0A251SAC8, A0A251SBQ5, A0A251SCI7, A0A251SE13, A0A251SEW7, A0A251SH67, A0A251SJ94, A0A251T3J2, A0A251TCI0, A0A251TRD7, A0A251UQL8, A0A251V2T7, A0A251V3N5, A0A251VFH2, A0A251VHK6, A0A251VI29 -> Mixed, incl. DML1/Misato, tubulin domain, and Acetyltransferase (GNAT) family
A0A251RPQ5, A0A251RT56, A0A251RTD4, A0A251S6L9, A0A251SE13, A0A251SJ94, A0A251T3J2, A0A251UQL8, A0A251V2T7, A0A251V3N5, A0A251VFH2, A0A251VI29 -> Mixed, incl. DML1/Misato, tubulin domain, and Acetyltransferase (GNAT) family
A0A251RPQ5, A0A251RTD4, A0A251SE13, A0A251V3N5, A0A251VFH2, A0A251VI29 -> DML1/Misato, tubulin domain, and G-box-binding factor-like
A0A251S6L9, A0A251SJ94, A0A251T3J2, A0A251UQL8, A0A251V2T7 -> Acetyltransferase (GNAT) family, and Receptor-like cytosolic serine/threonine-protein kinase RBK1/2/STUNTED
A0A251SAC8, A0A251SBQ5, A0A251SCI7, A0A251SEW7, A0A251SH67, A0A251TRD7 -> Protein of unknown function DUF726, and Receptor-like protein kinase ANXUR1-like
A0A251RLG3, A0A251RQE8, CYP718, A0A251RT84, A0A251RVW5, A0A251RYM1, WRKY6, A0A251S7U2, A0A251SA93, A0A251SJT7, A0A251SK08, A0A251SN21, A0A251SQS8, KNAP3, BLH1, BEL1, A0A251SXX8, A0A251T2M2, A0A251T3L5, A0A251T448, A0A251T5H4, A0A251T859, A0A251TB25, A0A251TLE3, A0A251TQ98, A0A251TUL2, BLH3, A0A251U2U7, A0A251UF27, A0A251UH06, A0A251UL26, A0A251UPJ1, LET12, A0A251UWD3, A0A251V857, A0A251VBK0, A0A251VGJ5, A0A251VGW2, A0A251VGZ1, A0A251VHI1, A0A251VIL5, A0A251VK58, A0A251VPA8, knot2 -> Homeobox KN domain, and Homeobox associated leucin zipper
A0A251RLG3, A0A251RQE8, CYP718, A0A251RVW5, A0A251RYM1, WRKY6, A0A251S7U2, A0A251SA93, A0A251SJT7, A0A251SK08, A0A251SN21, A0A251SQS8, KNAP3, BLH1, BEL1, A0A251SXX8, A0A251T3L5, A0A251T448, A0A251T5H4, A0A251T859, A0A251TB25, A0A251TLE3, A0A251TQ98, A0A251TUL2, BLH3, A0A251U2U7, A0A251UF27, A0A251UH06, A0A251UL26, LET12, A0A251UWD3, A0A251VBK0, A0A251VGJ5, A0A251VGW2, A0A251VGZ1, A0A251VIL5, A0A251VK58, A0A251VPA8, knot2 -> Homeobox KN domain, and Homeobox associated leucin zipper
A0A251RLG3, A0A251RQE8, A0A251RVW5, A0A251RYM1, A0A251SA93, A0A251SJT7, A0A251SK08, A0A251SN21, A0A251SQS8, KNAP3, A0A251SXX8, A0A251T3L5, A0A251T448, A0A251T5H4, A0A251T859, A0A251TLE3, A0A251TQ98, A0A251TUL2, BLH3, A0A251U2U7, A0A251UF27, A0A251UH06, A0A251UL26, LET12, A0A251UWD3, A0A251VBK0, A0A251VGZ1, A0A251VIL5, A0A251VK58, A0A251VPA8, knot2 -> Homeobox KN domain, and Homeobox associated leucin zipper
A0A251RLG3, A0A251RQE8, A0A251RVW5, A0A251SA93, A0A251SJT7, A0A251SQS8, KNAP3, A0A251SXX8, A0A251T448, A0A251T5H4, A0A251TQ98, BLH3, A0A251U2U7, A0A251UF27, A0A251UH06, A0A251UL26, LET12, A0A251VBK0, A0A251VGZ1, A0A251VIL5, A0A251VK58, knot2 -> Homeobox KN domain
A0A251RLG3, A0A251RQE8, A0A251RVW5, A0A251SA93, A0A251SQS8, KNAP3, A0A251T5H4, BLH3, A0A251U2U7, A0A251UF27, A0A251UH06, A0A251UL26, A0A251VBK0, A0A251VGZ1, A0A251VK58, knot2 -> Homeobox KN domain
A0A251RLG3, A0A251RQE8, A0A251SA93, A0A251U2U7, A0A251UF27, A0A251UH06, A0A251UL26, A0A251VBK0, A0A251VK58, knot2 -> Homeobox KN domain
CLP1, CLPS3, A0A251UKA8, PCFS4, A0A251VIU4 -> Pcf11, CID domain, and Clp1, C-terminal domain superfamily
A0A251RLG3, A0A251SA93, A0A251UH06, A0A251VBK0, knot2 -> HD-ZIP protein N terminus, and This domain is required for the nuclear localisation of these proteins PUBMED:11352458. All of these proteins are members of the Tale/Knox homeodomain family, a subfamily within homeobox SM00389.
A0A251SN21, A0A251T3L5, A0A251T859, A0A251TUL2, A0A251VPA8 -> Homeobox associated leucin zipper
CYP718, WRKY6, BLH1, BEL1, A0A251VGJ5 -> POX domain, and ELK domain
ATHB13, HAT9, ATML1, ATHB20, ATHB6, HAT22, ATHB-2, ATHB4, MLO-6, ATHB52, WAG2, SEC14, AtCXE18, LBD1, HDG11, HDG7, ATHB-12, COR413-PM2, AT-HSFA6B, HAT14, MLO6 -> Mixed, incl. Leucine zipper, homeobox-associated, and Cold-regulated 413 protein
ATHB13, HAT9, ATML1, ATHB6, ATHB-2, ATHB4, ATHB52, WAG2, LBD1, HDG11, HDG7, HAT14 -> Mixed, incl. Homeobox associated leucin zipper, and Homeobox-leucine zipper protein, class I, plant
ATML1, ATHB-2, ATHB4, ATHB52, WAG2, LBD1 -> Mixed, incl. HD-ZIP protein N terminus, and Cotyledon development
